# Cysteine and methionine metabolism - Brevibacterium casei
KEGG pathway bcau00270
Organism: Brevibacterium casei (Prokaryotes > Bacteria > Actinomycetota > Brevibacterium)
Derived from the reference map by orthology, which does not show that the pathway is active here.
Only part of this genome's gene assignments is listed here.
Class: Metabolism > Amino acid metabolism

[Cysteine biosynthesis, serine => cysteine (module M00021, complete in this genome)]
(1) L-Serine <=> O-Acetyl-L-serine. L-Serine + Acetyl-CoA <=> O-Acetyl-L-serine + CoA (R00586, EC 2.3.1.30). Catalysed by serine O-acetyltransferase: cysE (I6G59_15855).
(2) O-Acetyl-L-serine + Hydrogen sulfide => L-Cysteine. O-Acetyl-L-serine + Hydrogen sulfide <=> L-Cysteine + Acetate (R00897, EC 2.5.1.47). Catalysed by cysteine synthase: cysK (I6G59_15860).

[Further reactions]
* 5'-Methylthioadenosine => S-Methyl-5-thio-D-ribose 1-phosphate. 5'-Methylthioadenosine + Orthophosphate <=> Adenine + S-Methyl-5-thio-D-ribose 1-phosphate (R01402, EC 2.4.2.28). Catalysed by purine-nucleoside/S-methyl-5'-thioadenosine phosphorylase / adenosine deaminase: pgeF (I6G59_14150).
* 4-Phospho-L-aspartate => L-Aspartate 4-semialdehyde. L-Aspartate 4-semialdehyde + Orthophosphate + NADP+ <=> 4-Phospho-L-aspartate + NADPH + H+ (R02291, EC 1.2.1.11). Catalysed by aspartate-semialdehyde dehydrogenase: I6G59_07645.
* O-Succinyl-L-homoserine => L-Cystathionine. O-Succinyl-L-homoserine + L-Cysteine <=> L-Cystathionine + Succinate (R03260, EC 2.5.1.48). Catalysed by cystathionine gamma-synthase: I6G59_02165.
* L-Homoserine => O-Phospho-L-homoserine. ATP + L-Homoserine <=> ADP + O-Phospho-L-homoserine (R01771, EC 2.7.1.39). Catalysed by homoserine kinase: thrB (I6G59_11325).
* S-Adenosyl-L-methionine => S-Adenosyl-L-homocysteine. S-Adenosyl-L-methionine + DNA cytosine <=> S-Adenosyl-L-homocysteine + 5-Methylcytosine in DNA (R04858, EC 2.1.1.37). Catalysed by DNA (cytosine-5)-methyltransferase 1: dcm (I6G59_17360).
* L-Homocysteine => L-Methionine. S-Methyl-L-methionine + L-Homocysteine <=> 2 L-Methionine (R11063, EC 2.1.1.10). Catalysed by homocysteine S-methyltransferase: mmuM (I6G59_07315).
* O-Acetyl-L-homoserine => L-Homocysteine. O-Acetyl-L-homoserine + Thiosulfate + Thioredoxin + H+ <=> L-Homocysteine + Sulfite + Thioredoxin disulfide + Acetate (R02026). Catalysed by cystathionine gamma-synthase: I6G59_02165.
* O-Acetyl-L-homoserine => L-Cystathionine. O-Acetyl-L-homoserine + L-Cysteine <=> L-Cystathionine + Acetate (R03217, EC 2.5.1.48). Catalysed by cystathionine gamma-synthase: I6G59_02165.
* O-Succinyl-L-homoserine => 2-Oxobutanoate. O-Succinyl-L-homoserine + H2O <=> 2-Oxobutanoate + Succinate + Ammonia (R00999, EC 2.5.1.48). Catalysed by cystathionine gamma-synthase: I6G59_02165.
* O-Succinyl-L-homoserine => L-Homocysteine. O-Succinyl-L-homoserine + Hydrogen sulfide <=> L-Homocysteine + Succinate (R01288, EC 2.5.1.48). Catalysed by cystathionine gamma-synthase: I6G59_02165.
* O-Phospho-L-serine => L-Cysteine. O-Phospho-L-serine + Hydrogen sulfide <=> L-Cysteine + Orthophosphate (R07274, EC 2.5.1.47). Catalysed by cysteine synthase: cysK.

[Modules complete in this genome]
* Cysteine biosynthesis, serine => cysteine (M00021)
